1,4-dihydroxy-2-naphthoate biosynthesis in Bdellovibrio bacteriovorus

Class: Quinol/quinone metabolism. Proteins placed by automatic annotation (unreviewed entries).

Sub-pathway: 1,4-dihydroxy-2-naphthoate from chorismate
Step 2 of 7: 2-succinyl-5-enolpyruvyl-6-hydroxy-3-cyclohexene-1-carboxylic-acid synthase (EC 2.2.1.9). Genes: menD (AZI86_04295, A0A150WTC8)
  isochorismate + 2-oxoglutarate + H(+) = 5-enolpyruvoyl-6-hydroxy-2-succinyl-cyclohex-3-ene-1-carboxylate + CO2 [RHEA:25593]
Step 6 of 7: 1,4-dihydroxy-2-naphthoyl-CoA synthase (EC 4.1.3.36). Genes: menB (AZI86_04350, A0A150WP56)
  2-succinylbenzoyl-CoA + H(+) = 1,4-dihydroxy-2-naphthoyl-CoA + H2O [RHEA:26562]
